Vesicle trafficking > ER export trafficking > Coat protein II (COPII) coatomer machinery > coat protein recruiting
Musa acuminata, MapMan bin assignment (PLAZA 5.0)

Identifier: 22.1.1.2
Parent bin: Vesicle trafficking > ER export trafficking > Coat protein II (COPII) coatomer machinery
Child terms with annotated genes: Vesicle trafficking > ER export trafficking > Coat protein II (COPII) coatomer machinery > coat protein recruiting > small GTPase (Sar1) (8); Vesicle trafficking > ER export trafficking > Coat protein II (COPII) coatomer machinery > coat protein recruiting > guanyl-nucleotide exchange factor (Sec12) (1); Vesicle trafficking > ER export trafficking > Coat protein II (COPII) coatomer machinery > coat protein recruiting > Sar1-GTPase-regulating protein (Sec16) (3)

Vesicle trafficking > ER export trafficking > Coat protein II (COPII) coatomer machinery > coat protein recruiting > small GTPase (Sar1) (8):
Ma02_g03700 Ma02_g04050 Ma08_g06300 Ma08_g10290 Ma09_g21830 Ma11_g04930 Ma11_g12740 Ma11_g23690

Vesicle trafficking > ER export trafficking > Coat protein II (COPII) coatomer machinery > coat protein recruiting > guanyl-nucleotide exchange factor (Sec12) (1):
Ma06_g11710

Vesicle trafficking > ER export trafficking > Coat protein II (COPII) coatomer machinery > coat protein recruiting > Sar1-GTPase-regulating protein (Sec16) (3):
Ma01_g18300, Ma04_g20240, Ma03_g13800
